Phospholipid biosynthesis in Pelodictyon luteolum DSM 273

Genome GCF_000012485.1 (Chlorobiota); 6 of 8 orthologous groups present.

- PlsC, 1-acyl-sn-glycerol-3-phosphate acyltransferase (COG0204; EC 2.3.1.51): PLUT_RS06195 (WP_011357922.1, 253 aa), PLUT_RS06500 (WP_011357984.1, 275 aa), PLUT_RS10285 (WP_011358700.1, 231 aa)
  a 1-acyl-sn-glycero-3-phosphate + an acyl-CoA = a 1,2-diacyl-sn-glycero-3-phosphate + CoA
- CdsA, CDP-diglyceride synthetase (COG0575; EC 2.7.7.41): PLUT_RS09245 (WP_011358514.1, 271 aa)
  a 1,2-diacyl-sn-glycero-3-phosphate + CTP + H(+) = a CDP-1,2-diacyl-sn-glycerol + diphosphate
- Psd, Phosphatidylserine decarboxylase (COG0688; EC 4.1.1.65): PLUT_RS08330 (WP_011358336.1, 212 aa)
  a 1,2-diacyl-sn-glycero-3-phospho-L-serine + H(+) = a 1,2-diacyl-sn-glycero-3-phosphoethanolamine + CO2
- PgsA, Phosphatidylglycerophosphate synthase (COG0558; EC 2.7.8.5): PLUT_RS02325 (WP_011357211.1, 206 aa), PLUT_RS08485 (WP_011358367.1, 184 aa)
  a CDP-1,2-diacyl-sn-glycerol + sn-glycerol 3-phosphate = a 1,2-diacyl-sn-glycero-3-phospho-(1'-sn-glycero-3'-phosphate) + CMP + H(+)
- PgpA, Phosphatidylglycerophosphatase A (COG1267; EC 3.1.3.27): PLUT_RS02330 (WP_011357212.1, 164 aa)
  a 1,2-diacyl-sn-glycero-3-phospho-(1'-sn-glycero-3'-phosphate) + H2O = a 1,2-diacyl-sn-glycero-3-phospho-(1'-sn-glycerol) + phosphate
- PgpB, Membrane-associated phospholipid phosphatase (COG0671; EC 3.1.3.27): PLUT_RS02415 (WP_011357229.1, 207 aa), PLUT_RS09760 (WP_011358609.1, 182 aa), PLUT_RS10990 (WP_041463949.1, 200 aa)
  a 1,2-diacyl-sn-glycero-3-phospho-(1'-sn-glycero-3'-phosphate) + H2O = a 1,2-diacyl-sn-glycero-3-phospho-(1'-sn-glycerol) + phosphate
Not found in this genome: PlsB (COG2937), Cls (COG1502)
